MapMan bin: Cell cycle organisation > DNA replication > elongation > DNA polymerase alpha complex > replication fork tethering component POLA2
Species: Quercus lobata
Database: MapMan bin assignment (PLAZA 5.0)
Identifier: 13.2.3.1.2
Parent bin: Cell cycle organisation > DNA replication > elongation > DNA polymerase alpha complex

Genes assigned to this bin (1):
- POLA2 (DNA polymerase alpha 2)
